Organism: Hafnia alvei FB1. Proteins placed by automatic annotation (unreviewed entries).

Sub-pathway: prephenate from chorismate
Step 1 of 1: chorismate mutase (EC 5.4.99.5); prephenate dehydrogenase (EC 1.3.1.12). Genes: tyrA (AT03_04950, A0A097QZ85)
  chorismate = prephenate [RHEA:13897]
  prephenate + NAD(+) = 3-(4-hydroxyphenyl)pyruvate + CO2 + NADH [RHEA:13869]
Step 1 of 1: chorismate mutase (EC 5.4.99.5); prephenate dehydratase (EC 4.2.1.51). Genes: pheA (AT03_04955, A0A097QZB7)
  chorismate = prephenate [RHEA:13897]
  prephenate + H(+) = 3-phenylpyruvate + CO2 + H2O [RHEA:21648]

Pathway: prephenate biosynthesis (metabolic intermediate biosynthesis) in Hafnia alvei FB1.
